EMBL GEMs Lysobacter dokdonensis DS 58: Transport, Outer Membrane
Organism: Lysobacter dokdonensis DS 58
18 reactions and 9 genes.
The model file names no subsystems; reactions are grouped by the subsystem or pathway that their identifiers have in BiGG, VMH, KEGG or MetaCyc, so a group may be only a fragment of its pathway.

1. 4-hydroxybenzaldehyde transport via diffusion (extracellular to periplasm)
   4-Hydroxybenzaldehyde [extracellular space] <-> 4-Hydroxybenzaldehyde [periplasm]
   Genes: WP_036169304.1

2. 4-Hydroxybenzoate transport (extracellular)
   4-Hydroxybenzoate [extracellular space] <-> 4-Hydroxybenzoate [periplasm]
   Genes: WP_036169304.1

3. Arsenate transporter (extracellular to periplasm)
   Arsenate [extracellular space] <-> Arsenate [periplasm]
   Genes: WP_036169304.1

4. Cromate transport via diffusion (extracellular to periplasm)
   Chromate [extracellular space] <-> Chromate [periplasm]
   Genes: WP_036169304.1

5. Fatty acid (dodecanoate) transport via facilitated irreversible diffusion (extracellular to periplasm)
   Dodecanoate (n-C12:0) [extracellular space] -> Dodecanoate (n-C12:0) [periplasm]
   Genes: WP_036170791.1

6. Fe-enterobactin transport via ton system (extracellular)
   Fe-enterobactin [extracellular space] + H+ [periplasm] -> H+ [cytosol] + Fe-enterobactin [periplasm]
   Genes: WP_036168725.1 and WP_036169313.1 and WP_036172003.1 and WP_084073488.1

7. Hexadecanoate transport via facilitated irreversible diffusion (extracellular to periplasm)
   Hexadecanoate (n-C16:0) [extracellular space] -> Hexadecanoate (n-C16:0) [periplasm]
   Genes: WP_036170791.1

8. Hexadecenoate transport via facilitated irreversible diffusion (extracellular to periplasm)
   Hexadecenoate (n-C16:1) [extracellular space] -> Hexadecenoate (n-C16:1) [periplasm]
   Genes: WP_036170791.1

9. KDO(2)-lipid IV A transport via vector (periplasm to extracellular)
   KDO(2)-lipid IV(A) [periplasm] -> KDO(2)-lipid IV(A) [extracellular space]

10. Octadecanoate transport via facilitated irreversible diffusion (extracellular to periplasm)
   Octadecanoate (n-C18:0) [extracellular space] -> Octadecanoate (n-C18:0) [periplasm]
   Genes: WP_036170791.1

11. Octadecenoate (n-C18:1) transport via facilitated irreversible diffusion (extracellular to periplasm)
   Octadecenoate (n-C18:1) [extracellular space] -> Octadecenoate (n-C18:1) [periplasm]
   Genes: WP_036170791.1

12. Toluene  outer membrane porin transport
   Toluene [extracellular space] <-> Toluene [periplasm]
   Genes: WP_036169304.1

13. Tetradecanoate transport via facilitated irreversible diffusion (extracellular to periplasm)
   Tetradecanoate (n-C14:0) [extracellular space] -> Tetradecanoate (n-C14:0) [periplasm]
   Genes: WP_036170791.1

14. Tetradecenoate transport via facilitated irreversible diffusion (extracellular to periplasm)
   Tetradecenoate (n-C14:1) [extracellular space] -> Tetradecenoate (n-C14:1) [periplasm]
   Genes: WP_036170791.1

15. Novobiocin transport via diffusion (extracellular to periplasm)
   Novobiocin [extracellular space] <-> Novobiocin [periplasm]
   Genes: none (spontaneous)

16. Novobiocin transport via TolC system
   H+ [periplasm] + Novobiocin [periplasm] -> H+ [cytosol] + Novobiocin [extracellular space]
   Genes: WP_036170555.1 and WP_036170706.1 and WP_052116439.1

17. Rifampin transport via diffusion (extracellular to periplasm)
   Rifampin [extracellular space] <-> Rifampin [periplasm]
   Genes: none (spontaneous)

18. Rifampin transport via TolC system
   H+ [periplasm] + Rifampin [periplasm] -> H+ [cytosol] + Rifampin [extracellular space]
   Genes: WP_036170555.1 and WP_036170706.1 and WP_052116439.1